Organism: Carica papaya
Source: MapMan bin assignment (PLAZA 5.0)

Genes assigned to this bin (1):
- Cpa.g.sc8.124

MapMan bin: Coenzyme metabolism > tetrahydrofolate metabolism > pterin biosynthesis > GTP-cyclohydrolase (GCH1)
Identifier: 7.5.2.1
Parent bin: Coenzyme metabolism > tetrahydrofolate metabolism > pterin biosynthesis
